Protein lipoylation via exogenous pathway in Virgibacillus profundi

Class: Protein modification. Proteins placed by automatic annotation (unreviewed entries).

Sub-pathway: protein N(6)-(lipoyl)lysine from lipoate
Step 1 of 2: lipoate--protein ligase (EC 6.3.1.20). Genes: CIL05_18745 (A0A2A2IA35), CIL05_12820 (A0A2A2ICH0)
  L-lysyl-[lipoyl-carrier protein] + (R)-lipoate + ATP = N(6)-[(R)-lipoyl]-L-lysyl-[lipoyl-carrier protein] + AMP + diphosphate + H(+) [RHEA:49288]
